A KEGG organism pathway
Organism: Pleomorphomonas sp. SM30 (Prokaryotes > Bacteria > Alphaproteobacteria > Pleomorphomonas)
Genes are placed on KEGG's reference pathway by orthology. The organism may not use every step.

Reaction sequence 1 (genes listed for only part of it):
(1) L-Glutamate => 4-Aminobutanoate. Reaction R00261. No gene is listed for this step.
(2) 4-Aminobutanoate <=> Succinate semialdehyde. 4-Aminobutanoate + 2-Oxoglutarate <=> Succinate semialdehyde + L-Glutamate (R01648, EC 2.6.1.19). Catalysed by 4-aminobutyrate aminotransferase / (S)-3-amino-2-methylpropionate transaminase / 5-aminovalerate transaminase: pvdH (OHA_1_02919).
(3) Succinate semialdehyde => Succinate. Succinate semialdehyde + NAD+ + H2O <=> Succinate + NADH + H+ (R00713, EC 1.2.1.16). Catalysed by succinate-semialdehyde dehydrogenase / glutarate-semialdehyde dehydrogenase: davD (OHA_1_02918), gabD1 (OHA_1_00016). Alternatively: Succinate semialdehyde + NADP+ + H2O <=> Succinate + NADPH + H+ (R00714, EC 1.2.1.16, 1.2.1.79). Catalysed by succinate-semialdehyde dehydrogenase / glutarate-semialdehyde dehydrogenase: davD, gabD1.

Further reactions:
- L-Glutamate <=> Ammonia + 2-Oxoglutarate. L-Glutamate + NAD+ + H2O <=> 2-Oxoglutarate + Ammonia + NADH + H+ (R00243, EC 1.4.1.2). Catalysed by glutamate dehydrogenase: gdhB (OHA_1_02679).
- L-Glutamate <=> Ammonia + 2-Oxoglutarate. L-Glutamate + NADP+ + H2O <=> 2-Oxoglutarate + Ammonia + NADPH + H+ (R00248, EC 1.4.1.13). Catalysed by glutamate synthase (NADPH) large chain: gltB (OHA_1_03515); glutamate synthase (NADPH) small chain: gltD (OHA_1_03512).
- L-Glutamine + 2-Oxoglutarate => L-Glutamate. 2 L-Glutamate + NADP+ <=> L-Glutamine + 2-Oxoglutarate + NADPH + H+ (R00114, EC 1.4.1.13). Catalysed by glutamate synthase (NADPH) large chain: gltB; glutamate synthase (NADPH) small chain: gltD.
- L-Glutamate => L-Glutamine. ATP + L-Glutamate + Ammonia <=> ADP + Orthophosphate + L-Glutamine (R00253, EC 6.3.1.2). Catalysed by glutamine synthetase: puuA_2 (OHA_1_03944), puuA_3 (OHA_1_03946), puuA_4 (OHA_1_04388), glnA_3 (OHA_1_02013), glnA (OHA_1_00390), glnA_2 (OHA_1_01315), puuA_1 (OHA_1_02981).
- L-Glutamine => Ammonia + L-Glutamate. L-Glutamine + H2O <=> L-Glutamate + Ammonia (R00256, EC 3.5.1.2, 6.3.5.5). Catalysed by carbamoyl-phosphate synthase large subunit: carB (OHA_1_02176); carbamoyl-phosphate synthase small subunit: carA (OHA_1_02172); phosphoribosylformylglycinamidine synthase subunit PurQ / glutaminase: purQ (OHA_1_01120).
- L-Glutamine => Carbamoyl phosphate. 2 ATP + L-Glutamine + HCO3- + H2O <=> 2 ADP + Orthophosphate + L-Glutamate + Carbamoyl phosphate (R00575, EC 6.3.5.5). Catalysed by carbamoyl-phosphate synthase large subunit: carB; carbamoyl-phosphate synthase small subunit: carA.
- L-Glutamine => D-Glucosamine 6-phosphate. L-Glutamine + D-Fructose 6-phosphate <=> L-Glutamate + D-Glucosamine 6-phosphate (R00768, EC 2.6.1.16). Catalysed by glutamine---fructose-6-phosphate transaminase (isomerizing): glmS_1 (OHA_1_02079), nodM (OHA_1_03925).
- L-Glutamine => 5-Phosphoribosylamine. 5-Phosphoribosylamine + Diphosphate + L-Glutamate <=> L-Glutamine + 5-Phospho-alpha-D-ribose 1-diphosphate + H2O (R01072, EC 2.4.2.14). Catalysed by amidophosphoribosyltransferase: purF (OHA_1_00100).
- (S)-1-Pyrroline-5-carboxylate <=> L-Glutamate. (S)-1-Pyrroline-5-carboxylate + NAD+ + 2 H2O <=> L-Glutamate + NADH + H+ (R00707, EC 1.2.1.88). Catalysed by RHH-type transcriptional regulator, proline utilization regulon repressor / proline dehydrogenase / delta 1-pyrroline-5-carboxylate dehydrogenase: putA (OHA_1_02745).
- (S)-1-Pyrroline-5-carboxylate <=> L-Glutamate. (S)-1-Pyrroline-5-carboxylate + NADP+ + 2 H2O <=> L-Glutamate + NADPH + H+ (R00708, EC 1.2.1.88). Catalysed by RHH-type transcriptional regulator, proline utilization regulon repressor / proline dehydrogenase / delta 1-pyrroline-5-carboxylate dehydrogenase: putA.
- Pyruvate => L-Alanine. L-Alanine + NAD+ + H2O <=> Pyruvate + Ammonia + NADH + H+ (R00396, EC 1.4.1.1). Catalysed by alanine dehydrogenase: ald (OHA_1_01768).
- L-Alanine => Pyruvate. L-Alanine + Glyoxylate <=> Pyruvate + Glycine (R00369, EC 2.6.1.44). Catalysed by alanine-glyoxylate transaminase / serine-glyoxylate transaminase / serine-pyruvate transaminase: sga (OHA_1_00682).
- L-Aspartate <=> Oxaloacetate. L-Aspartate + 2-Oxoglutarate <=> Oxaloacetate + L-Glutamate (R00355, EC 2.6.1.1). Catalysed by aspartate aminotransferase: aspC_2 (OHA_1_02621), aspC_4 (OHA_1_03756).
- L-Aspartate <=> D-Aspartate (R00491, EC 5.1.1.13). Catalysed by aspartate racemase: racX (OHA_1_04227).
- L-Aspartate <=> L-Asparagine. ATP + L-Aspartate + L-Glutamine + H2O <=> AMP + Diphosphate + L-Asparagine + L-Glutamate (R00578, EC 6.3.5.4). Catalysed by asparagine synthase (glutamine-hydrolysing): asnO_3 (OHA_1_03859), asnH (OHA_1_00596), asnO_1 (OHA_1_01583), asnO_2 (OHA_1_01810), asnB_2 (OHA_1_00178), asnB_1 (OHA_1_00108), asnB_3 (OHA_1_02512).
- L-Aspartate => N6-(1,2-Dicarboxyethyl)-AMP. GTP + IMP + L-Aspartate <=> GDP + Orthophosphate + N6-(1,2-Dicarboxyethyl)-AMP (R01135, EC 6.3.4.4). Catalysed by adenylosuccinate synthase: purA (OHA_1_03727).
- N6-(1,2-Dicarboxyethyl)-AMP => Fumarate. N6-(1,2-Dicarboxyethyl)-AMP <=> Fumarate + AMP (R01083, EC 4.3.2.2). Catalysed by adenylosuccinate lyase: fumC (OHA_1_00027).
- L-Aspartate => N-Carbamoyl-L-aspartate. Carbamoyl phosphate + L-Aspartate <=> Orthophosphate + N-Carbamoyl-L-aspartate (R01397, EC 2.1.3.2). Catalysed by aspartate carbamoyltransferase catalytic subunit: pyrB (OHA_1_00837).
- L-Aspartate => N-(L-Arginino)succinate. ATP + L-Citrulline + L-Aspartate <=> AMP + Diphosphate + N-(L-Arginino)succinate (R01954, EC 6.3.4.5). Catalysed by argininosuccinate synthase: argG (OHA_1_02606).
- N-(L-Arginino)succinate => Fumarate. N-(L-Arginino)succinate <=> Fumarate + L-Arginine (R01086, EC 4.3.2.1). Catalysed by argininosuccinate lyase: argH1 (OHA_1_02704).

This pathway is Alanine, aspartate and glutamate metabolism - Pleomorphomonas sp. SM30.
KEGG pathway pleo00250
Class: Metabolism > Amino acid metabolism
